Pathway: Styrene degradation - Xanthomonas dyei
KEGG pathway xdy00643
Organism: Xanthomonas dyei (Prokaryotes > Bacteria > other Gammaproteobacteria > Xanthomonas)
Projected from a reference pathway through KEGG orthologs, so not all of it need apply to this organism.
Class: Metabolism > Xenobiotics biodegradation and metabolism

Reactions
Homogentisate => 4-Maleylacetoacetate. Homogentisate + Oxygen <=> 4-Maleylacetoacetate (R02519, EC 1.13.11.5). Catalysed by homogentisate 1,2-dioxygenase: hmgA (NYR95_02730).
4-Maleylacetoacetate <=> 4-Fumarylacetoacetate (R03181, EC 5.2.1.2). Catalysed by maleylacetoacetate isomerase: maiA (NYR95_18920).
4-Fumarylacetoacetate => Fumarate + Acetoacetate. Acetoacetate + Fumarate <=> 4-Fumarylacetoacetate + H2O (R01364, EC 3.7.1.2). Catalysed by fumarylacetoacetate (FAA) hydrolase: NYR95_18925.
Acrylic acid => Propenoyl-CoA. Acetyl-CoA + Acrylic acid <=> Acetate + Propenoyl-CoA (R05509, EC 2.8.3.12). Catalysed by glutaconate CoA-transferase, subunit A: NYR95_02095; glutaconate CoA-transferase, subunit B: NYR95_02100.
Acrylamide => Acrylic acid. Acrylic acid + Ammonia <=> Acrylamide + H2O (R05551, EC 3.5.1.4). Catalysed by amidase: NYR95_05695.
2-Phenylacetamide => Phenylacetic acid. 2-Phenylacetamide + H2O <=> Phenylacetic acid + Ammonia (R02540, EC 3.5.1.4). Catalysed by amidase: NYR95_05695.
